Lipoprotein biosynthesis (diacylglyceryl transfer) in Nocardioides turkmenicus

Class: Protein modification. Proteins placed by automatic annotation (unreviewed entries).

Member: phosphatidylglycerol--prolipoprotein diacylglyceryl transferase (EC 2.5.1.145). Genes: lgt (G5C66_01615, A0A6M1QUD6)
  L-cysteinyl-[prolipoprotein] + a 1,2-diacyl-sn-glycero-3-phospho-(1'-sn-glycerol) = an S-1,2-diacyl-sn-glyceryl-L-cysteinyl-[prolipoprotein] + sn-glycerol 1-phosphate + H(+) [RHEA:56712]
